Pathway: Aminoacyl-tRNA biosynthesis - Candidatus Planktophila lacus
KEGG pathway plan00970
Organism: Candidatus Planktophila lacus (Prokaryotes > Bacteria > Actinomycetota > Planktophila)
Projected from a reference pathway through KEGG orthologs, so not all of it need apply to this organism.
Class: Genetic Information Processing > Translation

[Reactions]
  L-Tyrosine => L-Tyrosyl-tRNA(Tyr). ATP + L-Tyrosine + tRNA(Tyr) <=> AMP + Diphosphate + L-Tyrosyl-tRNA(Tyr) (R02918, EC 6.1.1.1). Catalysed by tyrosyl-tRNA synthetase: A1s21148_03390.
  L-Alanine => L-Alanyl-tRNA. ATP + L-Alanine + tRNA(Ala) <=> AMP + Diphosphate + L-Alanyl-tRNA (R03038, EC 6.1.1.7). Catalysed by alanyl-tRNA synthetase: A1s21148_03835.
  L-Arginine => L-Arginyl-tRNA(Arg). ATP + L-Arginine + tRNA(Arg) <=> AMP + Diphosphate + L-Arginyl-tRNA(Arg) (R03646, EC 6.1.1.19). Catalysed by arginyl-tRNA synthetase: A1s21148_01375.
  L-Asparaginyl-tRNA(Asn) => L-Aspartyl-tRNA(Asn). L-Asparaginyl-tRNA(Asn) + L-Glutamate + Orthophosphate + ADP <=> L-Aspartyl-tRNA(Asn) + L-Glutamine + ATP + H2O (R04212, EC 6.3.5.6). Catalysed by aspartyl-tRNA(Asn)/glutamyl-tRNA(Gln) amidotransferase subunit A: A1s21148_04825; aspartyl-tRNA(Asn)/glutamyl-tRNA(Gln) amidotransferase subunit B: A1s21148_04820; aspartyl-tRNA(Asn)/glutamyl-tRNA(Gln) amidotransferase subunit C: A1s21148_04830.
  L-Cysteine => L-Cysteinyl-tRNA(Cys). ATP + L-Cysteine + tRNA(Cys) <=> AMP + Diphosphate + L-Cysteinyl-tRNA(Cys) (R03650, EC 6.1.1.16). Catalysed by cysteinyl-tRNA synthetase: A1s21148_00555, A1s21148_05430.
  Glutaminyl-tRNA => L-Glutamyl-tRNA(Gln). Glutaminyl-tRNA + L-Glutamate + Orthophosphate + ADP <=> L-Glutamyl-tRNA(Gln) + L-Glutamine + ATP + H2O (R03905, EC 6.3.5.7). Catalysed by aspartyl-tRNA(Asn)/glutamyl-tRNA(Gln) amidotransferase subunit A: A1s21148_04825; aspartyl-tRNA(Asn)/glutamyl-tRNA(Gln) amidotransferase subunit B: A1s21148_04820; aspartyl-tRNA(Asn)/glutamyl-tRNA(Gln) amidotransferase subunit C: A1s21148_04830.
  Glycine => Glycyl-tRNA(Gly). ATP + Glycine + tRNA(Gly) <=> AMP + Diphosphate + Glycyl-tRNA(Gly) (R03654, EC 6.1.1.14). Catalysed by glycyl-tRNA synthetase: A1s21148_01895.
  L-Histidine => L-Histidyl-tRNA(His). ATP + L-Histidine + tRNA(His) <=> AMP + Diphosphate + L-Histidyl-tRNA(His) (R03655, EC 6.1.1.21). Catalysed by histidyl-tRNA synthetase: A1s21148_03850.
  L-Isoleucine => L-Isoleucyl-tRNA(Ile). ATP + L-Isoleucine + tRNA(Ile) <=> AMP + Diphosphate + L-Isoleucyl-tRNA(Ile) (R03656, EC 6.1.1.5). Catalysed by isoleucyl-tRNA synthetase: A1s21148_03015.
  L-Leucine => L-Leucyl-tRNA. ATP + L-Leucine + tRNA(Leu) <=> AMP + Diphosphate + L-Leucyl-tRNA (R03657, EC 6.1.1.4). Catalysed by leucyl-tRNA synthetase: A1s21148_02210.
  L-Lysine => L-Lysyl-tRNA. ATP + L-Lysine + tRNA(Lys) <=> AMP + Diphosphate + L-Lysyl-tRNA (R03658, EC 6.1.1.6). Catalysed by lysyl-tRNA synthetase, class II: A1s21148_06575.
  L-Methionine => L-Methionyl-tRNA. ATP + L-Methionine + tRNA(Met) <=> AMP + Diphosphate + L-Methionyl-tRNA (R03659, EC 6.1.1.10). Catalysed by methionyl-tRNA synthetase: A1s21148_00760.
  L-Methionyl-tRNA + 10-Formyltetrahydrofolate <=> Tetrahydrofolate + N-Formylmethionyl-tRNA (R03940, EC 2.1.2.9). Catalysed by methionyl-tRNA formyltransferase: A1s21148_03705.
  L-Phenylalanine => L-Phenylalanyl-tRNA(Phe). ATP + L-Phenylalanine + tRNA(Phe) <=> AMP + Diphosphate + L-Phenylalanyl-tRNA(Phe) (R03660, EC 6.1.1.20). Catalysed by phenylalanyl-tRNA synthetase alpha chain: A1s21148_03350; phenylalanyl-tRNA synthetase beta chain: A1s21148_03355.
  L-Proline => L-Prolyl-tRNA(Pro). ATP + L-Proline + tRNA(Pro) <=> AMP + Diphosphate + L-Prolyl-tRNA(Pro) (R03661, EC 6.1.1.15). Catalysed by prolyl-tRNA synthetase: A1s21148_04680.
  L-Serine => L-Seryl-tRNA(Ser). ATP + L-Serine + tRNA(Ser) <=> AMP + Diphosphate + L-Seryl-tRNA(Ser) (R03662, EC 6.1.1.11). Catalysed by seryl-tRNA synthetase: A1s21148_07235.
  L-Threonine => L-Threonyl-tRNA(Thr). ATP + L-Threonine + tRNA(Thr) <=> AMP + Diphosphate + L-Threonyl-tRNA(Thr) (R03663, EC 6.1.1.3). Catalysed by threonyl-tRNA synthetase: A1s21148_03945.
  L-Tryptophan => L-Tryptophanyl-tRNA(Trp). ATP + L-Tryptophan + tRNA(Trp) <=> AMP + Diphosphate + L-Tryptophanyl-tRNA(Trp) (R03664, EC 6.1.1.2). Catalysed by tryptophanyl-tRNA synthetase: A1s21148_05655.
  L-Valine => L-Valyl-tRNA(Val). ATP + L-Valine + tRNA(Val) <=> AMP + Diphosphate + L-Valyl-tRNA(Val) (R03665, EC 6.1.1.9). Catalysed by valyl-tRNA synthetase: A1s21148_04905.
  L-Aspartate => L-Aspartyl-tRNA(Asp). tRNA(Asp) + L-Aspartate + ATP <=> L-Aspartyl-tRNA(Asp) + Diphosphate + AMP (R05577, EC 6.1.1.12). Catalysed by aspartyl-tRNA synthetase: A1s21148_03845.
  L-Glutamate => L-Glutamyl-tRNA(Glu). tRNA(Glu) + L-Glutamate + ATP <=> L-Glutamyl-tRNA(Glu) + Diphosphate + AMP (R05578, EC 6.1.1.17). Catalysed by glutamyl-tRNA synthetase: A1s21148_02295.
  L-Serine => L-Seryl-tRNA(Sec). ATP + L-Serine + tRNA(Sec) <=> AMP + Diphosphate + L-Seryl-tRNA(Sec) (R08218, EC 6.1.1.11). Catalysed by seryl-tRNA synthetase: A1s21148_07235.

[Other genes on the map]
  A1s21148_00045: tRNA-Ala [K14218]
  A1s21148_02200: tRNA-Ala [K14218]
  A1s21148_07140: tRNA-Arg [K14219]
  A1s21148_05325: tRNA-Arg [K14219]
  A1s21148_00695: tRNA-Arg [K14219]
  A1s21148_05010: tRNA-Arg [K14219]
  A1s21148_01920: tRNA-Asn [K14220]
  A1s21148_06765: tRNA-Asp [K14221]
  A1s21148_03965: tRNA-Cys [K14222]
  A1s21148_00785: tRNA-Gln [K14223]
  A1s21148_02300: tRNA-Gln [K14223]
  A1s21148_02305: tRNA-Glu [K14224]
  A1s21148_06760: tRNA-Glu [K14224]
  A1s21148_04945: tRNA-Gly [K14225]
  A1s21148_03960: tRNA-Gly [K14225]
  A1s21148_05020: tRNA-His [K14226]
  A1s21148_00040: tRNA-Ile [K14227]
  A1s21148_00855: tRNA-Leu [K14228]
  A1s21148_01365: tRNA-Leu [K14228]
  A1s21148_03135: tRNA-Leu [K14228]
  A1s21148_03630: tRNA-Leu [K14228]
  A1s21148_05045: tRNA-Lys [K14229]
  A1s21148_06735: tRNA-Lys [K14229]
  A1s21148_02070: tRNA-Met [K14230]
  A1s21148_06210: tRNA-Met [K14230]
  A1s21148_01080: tRNA-Met [K14230]
  A1s21148_02055: tRNA-Met [K14230]
  A1s21148_06770: tRNA-Phe [K14231]
  A1s21148_04940: tRNA-Pro [K14232]
  A1s21148_07165: tRNA-Ser [K14233]
  A1s21148_06930: tRNA-Ser [K14233]
  A1s21148_07225: tRNA-Ser [K14233]
  A1s21148_06215: tRNA-Thr [K14234]
  A1s21148_00585: tRNA-Thr [K14234]
  A1s21148_06175: tRNA-Trp [K14235]
  A1s21148_06345: tRNA-Tyr [K14236]
  A1s21148_01580: tRNA-Val [K14237]
  A1s21148_02385: tRNA-Val [K14237]
  A1s21148_02480: tRNA-Val [K14237]
  A1s21148_03975: tRNA-Val [K14237]
